# Glyoxylate and dicarboxylate metabolism - Sporosarcina pasteurii
KEGG pathway spae00630
Organism: Sporosarcina pasteurii (Prokaryotes > Bacteria > Bacilli > Sporosarcina)
The steps and any description are KEGG's general ones. This genome's genes are matched to them by orthology.
Only part of this genome's gene assignments is listed here.
Class: Metabolism > Carbohydrate metabolism

Glyoxylate cycle (module M00012, complete in this genome):
Step 1: Acetyl-CoA + Oxaloacetate <=> Citrate. Citrate + CoA <=> Acetyl-CoA + H2O + Oxaloacetate (R00351, EC 2.3.3.1, 2.3.3.5). Catalysed by citrate synthase: citZ (E2C16_02775).
Step 2: Citrate <=> cis-Aconitate. Citrate <=> cis-Aconitate + H2O (R01325, EC 4.2.1.3). Catalysed by aconitate hydratase: acnA (E2C16_05735), acnA (E2C16_11020).
Step 3: cis-Aconitate <=> Isocitrate. Isocitrate <=> cis-Aconitate + H2O (R01900, EC 4.2.1.3). Catalysed by aconitate hydratase: acnA.
Step 4: Isocitrate => Glyoxylate. Isocitrate <=> Succinate + Glyoxylate (R00479, EC 4.1.3.1). Catalysed by isocitrate/methylisocitrate lyase: aceA (E2C16_05090).
Step 5: Acetyl-CoA + Glyoxylate <=> (S)-Malate. (S)-Malate + CoA <=> Acetyl-CoA + H2O + Glyoxylate (R00472, EC 2.3.3.9). Catalysed by malate synthase: E2C16_05100.
Step 6: (S)-Malate <=> Oxaloacetate. (S)-Malate + NAD+ <=> Oxaloacetate + NADH + H+ (R00342, EC 1.1.1.37). Catalysed by malate dehydrogenase: mdh (E2C16_02785).

Propanoyl-CoA metabolism, propanoyl-CoA => succinyl-CoA (module M00741, partly present):
Step 1: Propanoyl-CoA => (S)-Methylmalonyl-CoA. ATP + Propanoyl-CoA + HCO3- <=> ADP + Orthophosphate + (S)-Methylmalonyl-CoA (R01859, EC 6.4.1.3). Catalysed by propionyl-CoA carboxylase beta subunit: E2C16_05865.
Step 2: (S)-Methylmalonyl-CoA => (R)-Methylmalonyl-CoA. (R)-Methylmalonyl-CoA <=> (S)-Methylmalonyl-CoA (R02765, EC 5.1.99.1). Catalysed by methylmalonyl-CoA/ethylmalonyl-CoA epimerase: mce (E2C16_05870).
Step 3: (R)-Methylmalonyl-CoA <=> Succinyl-CoA (R00833, EC 5.4.99.2). Catalysed by methylmalonyl-CoA mutase: scpA (E2C16_05900), E2C16_05905.

Further reactions:
  Acetyl-CoA => Acetoacetyl-CoA. 2 Acetyl-CoA <=> CoA + Acetoacetyl-CoA (R00238, EC 2.3.1.9). Catalysed by acetyl-CoA C-acetyltransferase: E2C16_03555, E2C16_03570, E2C16_08165, E2C16_11675, E2C16_15555.
  Acetoacetyl-CoA => (R)-3-Hydroxybutanoyl-CoA. (R)-3-Hydroxybutanoyl-CoA + NADP+ <=> Acetoacetyl-CoA + NADPH + H+ (R01977, EC 1.1.1.36). Catalysed by acetoacetyl-CoA reductase: fabG (E2C16_04280).
  (R)-3-Hydroxybutanoyl-CoA => Crotonoyl-CoA. (R)-3-Hydroxybutanoyl-CoA <=> Crotonoyl-CoA + H2O (R03027, EC 4.2.1.55). Catalysed by 3-hydroxybutyryl-CoA dehydratase: E2C16_02790, E2C16_15565.
  (2S)-Ethylmalonyl-CoA <=> (2R)-Ethylmalonyl-CoA (R09979, EC 5.1.99.1). Catalysed by methylmalonyl-CoA/ethylmalonyl-CoA epimerase: mce.
  Glycolate + Oxygen <=> Glyoxylate + Hydrogen peroxide (R00475, EC 1.1.3.15). Catalysed by glycolate dehydrogenase FAD-linked subunit: E2C16_03845; glycolate dehydrogenase iron-sulfur subunit: E2C16_03850.
  Hydrogen peroxide => Oxygen. 2 Hydrogen peroxide <=> Oxygen + 2 H2O (R00009, EC 1.11.1.6). Catalysed by catalase: E2C16_05215, E2C16_08905, E2C16_15355.
  Glycine => L-Serine. 5,10-Methylenetetrahydrofolate + Glycine + H2O <=> Tetrahydrofolate + L-Serine (R00945, EC 2.1.2.1). Catalysed by glycine hydroxymethyltransferase: E2C16_11550.
  Hydroxypyruvate => D-Glycerate. D-Glycerate + NAD+ <=> Hydroxypyruvate + NADH + H+ (R01388, EC 1.1.1.81). Catalysed by glyoxylate/hydroxypyruvate/2-ketogluconate reductase: E2C16_00295.
  Hydroxypyruvate => D-Glycerate. D-Glycerate + NADP+ <=> Hydroxypyruvate + NADPH + H+ (R01392, EC 1.1.1.79, 1.1.1.81). Catalysed by glyoxylate/hydroxypyruvate/2-ketogluconate reductase: E2C16_00295.
  Glycine => Ammonia. Glycine + Tetrahydrofolate + NAD+ <=> 5,10-Methylenetetrahydrofolate + Ammonia + CO2 + NADH + H+ (R01221, EC 1.4.1.27). Catalysed by glycine cleavage system P protein (glycine dehydrogenase) subunit 1: E2C16_06130; glycine cleavage system P protein (glycine dehydrogenase) subunit 2: E2C16_06125; dihydrolipoyl dehydrogenase: lpdA (E2C16_05925), lpdA (E2C16_09320); glycine cleavage system T protein (aminomethyltransferase): gcvT (E2C16_06135); glycine cleavage system H protein: gcvH (E2C16_01180).
  Formate <=> CO2. Formate + NAD+ <=> H+ + CO2 + NADH (R00519, EC 1.17.1.9). Catalysed by formate dehydrogenase major subunit: E2C16_04245.
  Glycolate <=> Glyoxylate. Glycolate + NADP+ <=> Glyoxylate + NADPH + H+ (R00465, EC 1.1.1.79). Catalysed by glyoxylate/hydroxypyruvate/2-ketogluconate reductase: E2C16_00295.
  Glycolate => Glyoxylate. Glycolate + Acceptor <=> Glyoxylate + Reduced acceptor (R00476, EC 1.1.99.14). Catalysed by glycolate dehydrogenase FAD-linked subunit: E2C16_03845; glycolate dehydrogenase iron-sulfur subunit: E2C16_03850.
  D-Glycerate => 2-Phospho-D-glycerate. D-Glycerate + ATP <=> 2-Phospho-D-glycerate + ADP (R08572, EC 2.7.1.165). Catalysed by glycerate 2-kinase: E2C16_10885, E2C16_12715.
  Acetate => Acetyl-CoA. ATP + Acetate + CoA <=> AMP + Diphosphate + Acetyl-CoA (R00235, EC 6.2.1.1). Catalysed by acetyl-CoA synthetase: acsA (E2C16_02595), E2C16_02660, acsA (E2C16_12165).
  N-Formylderivatives => Formate. 10-Formyltetrahydrofolate + H2O <=> Formate + Tetrahydrofolate (R00944, EC 3.5.1.10). Catalysed by formyltetrahydrofolate deformylase: purU (E2C16_03045).
  N-Formylderivatives => Formate. L-Formylkynurenine + H2O <=> Formate + L-Kynurenine (R01959, EC 3.5.1.9). Catalysed by arylformamidase: E2C16_12590, kynB (E2C16_13865).
  meso-Tartaric acid <=> 2-Hydroxy-3-oxosuccinate. meso-Tartaric acid + NAD+ <=> 2-Hydroxy-3-oxosuccinate + NADH + H+ (R02545, EC 1.1.1.93). Catalysed by tartrate dehydrogenase/decarboxylase / D-malate dehydrogenase: E2C16_10160.
  (R,R)-Tartaric acid <=> 2-Hydroxy-3-oxosuccinate. (R,R)-Tartaric acid + NAD+ <=> 2-Hydroxy-3-oxosuccinate + NADH + H+ (R06180, EC 1.1.1.93). Catalysed by tartrate dehydrogenase/decarboxylase / D-malate dehydrogenase: E2C16_10160.

Modules complete in this genome:
  Glyoxylate cycle (M00012)
  Glycine cleavage system (M00621)
